Drug metabolism - other enzymes in unclassified RF39 Mollicutes (metagenomic species pangenome msp_1232)
Subsystem of Gut microbiome atlas model msp_1232, a genome-scale metabolic model of unclassified RF39 Mollicutes (metagenomic species pangenome msp_1232). It holds 7 reactions.
The model file names no subsystems; reactions are grouped by the subsystem or pathway that their identifiers have in BiGG, VMH, KEGG or MetaCyc, so a group may be only a fragment of its pathway.

1. 5'-deoxy-5-fluorocytidine aminohydrolase (rxn11749), EC 3.5.4.5
   NH3 + Doxifluridine -> H2O + H+ + 5'-Deoxy-5-fluorocytidine  (cytosol)

2. 5-fluorouridine:phosphate alpha-D-ribosyltransferase (rxn11757), EC 2.4.2.3
   Ribose 1-phosphate + 5-FU <-> Phosphate + H+ + 5-Fluorouridine  (cytosol)

3. ATP:5-fluorouridine 5'-phosphotransferase (rxn11760), EC 2.7.1.48
   ATP + 5-Fluorouridine <-> ADP + 5-Fluorouridine monophosphate  (cytosol)

4. ATP:5-fluorodeoxyuridine 5'-phosphotransferase (rxn11761), EC 2.7.1.21
   ATP + Floxuridine -> ADP + 5-Fluorodeoxyuridine monophosphate  (cytosol)

5. 6-thioinosine 5'-monophosphate:diphosphate (rxn11765), EC 2.4.2.8
   PRPP + Mercaptopurine <-> PPi + 6-Thioinosine 5'-monophosphate  (cytosol)

6. 6-methylthiopurine 5'-monophosphate ribonucleotide:diphosphate (rxn11766), EC 2.4.2.8
   PRPP + 6-Methylmercaptopurine -> PPi + 6-Methylthioinosine-5'-monophosphate  (cytosol)

7. 6-thioguanosine monophosphate:diphosphate (rxn11773), EC 2.4.2.8
   PRPP + Thioguanine <-> PPi + 6-Thioguanosine monophosphate  (cytosol)